One subsystem of Gut microbiome atlas model msp_1982, a genome-scale metabolic model of unclassified Bacteroides (metagenomic species pangenome msp_1982): 8 reactions.
The model file names no subsystems; reactions are grouped by the subsystem or pathway that their identifiers have in BiGG, VMH, KEGG or MetaCyc, so a group may be only a fragment of its pathway.

- ATP + PRPP -> PPi + Phosphoribosyl-ATP in the cytosol. 1-(5-Phospho-D-ribosyl)-ATP:pyrophosphate phosphoribosyl-transferase (EC 2.4.2.17), no gene assigned.
- H2O + Phosphoribosyl-ATP -> PPi + Phosphoribosyl-AMP in the cytosol. Phosphoribosyl-ATP pyrophosphohydrolase (EC 3.6.1.31), no gene assigned.
- H2O + Phosphoribosyl-AMP <-> phosphoribosylformiminoaicar-phosphate in the cytosol. 1-(5-phospho-D-ribosyl)-AMP 1,6-hydrolase (EC 3.5.4.19), no gene assigned.
- phosphoribosylformiminoaicar-phosphate <-> phosphoribulosylformimino-AICAR-phosphate in the cytosol. N-(5'-Phospho-D-ribosylformimino)-5-amino-1- (EC 5.3.1.16), no gene assigned.
- L-Glutamine + phosphoribulosylformimino-AICAR-phosphate -> L-Glutamate + H+ + D-erythro-imidazol-glycerol-phosphate + AICAR in the cytosol. Imidazole-glycerol-3-phosphate synthase (EC 2.4.2.-, 4.1.3.-, 4.3.2.10), no gene assigned.
- 2-Oxoglutarate + L-histidinol-phosphate <-> L-Glutamate + imidazole acetol-phosphate in the cytosol. 5-Amino-2-oxopentanoate:2-oxoglutarate aminotransferase (EC 2.6.1.9), no gene assigned.
- D-erythro-imidazol-glycerol-phosphate -> H2O + imidazole acetol-phosphate in the cytosol. D-erythro-1-(Imidazol-4-yl)glycerol 3-phosphate hydro-lyase (EC 4.2.1.19), no gene assigned.
- H2O + L-histidinol-phosphate -> Phosphate + H+ + L-Histidinol in the cytosol. L-Histidinol-phosphate phosphohydrolase (EC 3.1.3.15), no gene assigned.

Subsystem: Histidine metabolism